MapMan bin: Protein homeostasis > protein quality control > mitochondrial Hsp70 chaperone system > chaperone (mtHsc70)
Species: Brassica oleracea
Database: MapMan bin assignment (PLAZA 5.0)
Identifier: 19.1.3.1
Parent bin: Protein homeostasis > protein quality control > mitochondrial Hsp70 chaperone system

Genes assigned to this bin (4):
BolC1t00125H, BolC2t06357H, BolC3t12995H, BolC3t20137H
